EMBL GEMs Deinococcus wulumuqiensis R13: Histidine metabolism
Organism: Deinococcus wulumuqiensis R13
13 reactions and 14 genes.
The model file names no subsystems; reactions are grouped by the subsystem or pathway that their identifiers have in BiGG, VMH, KEGG or MetaCyc, so a group may be only a fragment of its pathway.

1. 1-(5-phosphoribosyl)-5-[(5-phosphoribosylamino)methylideneamino)imidazole-4-carboxamide isomerase, EC 5.3.1.16
   1-(5-Phosphoribosyl)-5-[(5-phosphoribosylamino)methylideneamino]imidazole-4-carboxamide <=> 5-[(5-phospho-1-deoxyribulos-1-ylamino)methylideneamino]-1-(5-phosphoribosyl)imidazole-4-carboxamide  (cytosol)
   Genes: WP_026138761.1

2. Imidazole-glycerol-3-phosphate synthase, EC 4.1.3.-
   L-Glutamine + 5-[(5-phospho-1-deoxyribulos-1-ylamino)methylideneamino]-1-(5-phosphoribosyl)imidazole-4-carboxamide => 5-Amino-1-(5-Phospho-D-ribosyl)imidazole-4-carboxamide + D-erythro-1-(Imidazol-4-yl)glycerol 3-phosphate + L-Glutamate + H+  (cytosol)
   Genes: WP_017870077.1 or WP_025566832.1 or (WP_017870077.1 and WP_025566832.1)

3. Imidazoleglycerol-phosphate dehydratase, EC 4.2.1.19
   D-erythro-1-(Imidazol-4-yl)glycerol 3-phosphate => H2O + 3-(Imidazol-4-yl)-2-oxopropyl phosphate  (cytosol)
   Genes: WP_017870075.1

4. Histidinol-phosphate transaminase, EC 2.6.1.9
   L-Glutamate + 3-(Imidazol-4-yl)-2-oxopropyl phosphate => 2-Oxoglutarate + L-Histidinol phosphate  (cytosol)
   Genes: WP_017870250.1

5. Histidinol-phosphatase, EC 3.1.3.15
   H2O + L-Histidinol phosphate => L-Histidinol + Phosphate  (cytosol)
   Genes: WP_017870075.1 or WP_017871539.1 or WP_017871771.1

6. Histidinol dehydrogenase, EC 1.1.1.23
   H2O + L-Histidinol + 2 NAD+ => 3 H+ + L-Histidine + 2 NADH  (cytosol)
   Genes: WP_017869829.1

7. Histidase r, EC 4.3.1.3
   L-Histidine => Ammonium + Urocanate  (cytosol)
   Genes: WP_017871478.1

8. Urocanase, EC 4.2.1.49
   H2O + Urocanate => 4-Imidazolone-5-propanoate  (cytosol)
   Genes: WP_017871474.1

9. Imidazolonepropionase, EC 3.5.2.7
   H2O + 4-Imidazolone-5-propanoate => H+ + N-Formimidoyl-L-glutamate  (cytosol)
   Genes: WP_017871477.1

10. Formimidoylglutamase, EC 3.5.3.8
   H+ + H2O + N-Formimidoyl-L-glutamate => L-Glutamate + Formamide  (cytosol)

11. Phosphoribosylpyrophosphate synthetase, EC 2.7.6.1
   ATP + Alpha-D-Ribose 5-phosphate <=> AMP + H+ + 5-Phospho-alpha-D-ribose 1-diphosphate  (cytosol)
   Genes: WP_017871984.1

12. ATP phosphoribosyltransferase, EC 2.4.2.17
   ATP + 5-Phospho-alpha-D-ribose 1-diphosphate => Diphosphate + 1-(5-Phosphoribosyl)-ATP  (cytosol)
   Genes: WP_017871588.1

13. Phosphoribosyl-ATP pyrophosphatase, EC 3.6.1.31
   H2O + 1-(5-Phosphoribosyl)-ATP => H+ + Diphosphate + 1-(5-Phosphoribosyl)-AMP  (cytosol)
   Genes: WP_017870661.1

Genes: WP_017871588.1, WP_017871478.1, WP_017869829.1, WP_017870075.1, WP_017871539.1, WP_017871771.1, WP_017870250.1, WP_017870077.1, WP_025566832.1, WP_017871477.1, WP_017870661.1, WP_026138761.1, WP_017871984.1, WP_017871474.1